Photosynthesis > photophosphorylation > photosystem I > LHC-I complex > component LHCa3
Capsicum annuum, MapMan bin assignment (PLAZA 5.0)

Identifier: 1.1.4.1.3
Parent bin: Photosynthesis > photophosphorylation > photosystem I > LHC-I complex

Genes assigned to this bin (1):
- CAN.G904.8
